Acetyl-CoA biosynthesis in Polaribacter vadi

Class: Metabolic intermediate biosynthesis. Proteins placed by automatic annotation (unreviewed entries).

Sub-pathway: acetyl-CoA from acetate
Step 1 of 2: acetate kinase (EC 2.7.2.1). Genes: ackA (LPB3_08740, A0A1B8TXZ3)
  acetate + ATP = acetyl phosphate + ADP [RHEA:11352]
Step 2 of 2: phosphate acetyltransferase (EC 2.3.1.8). Genes: LPB3_08745 (A0A1B8TXK8)
  acetyl-CoA + phosphate = acetyl phosphate + CoA [RHEA:19521]
